Solute transport > carrier-mediated transport > MFS superfamily > organic anion transporter (OATP)
Malus domestica, MapMan bin assignment (PLAZA 5.0)

Identifier: 24.2.2.12
Parent bin: Solute transport > carrier-mediated transport > MFS superfamily

Genes assigned to this bin (5):
MD10G1058300, MD05G1050900, MD01G1046600, MD16G1281900, MD12G1201800
